# Drug metabolism - other enzymes - Sporomusa intestinalis JCM 13218
KEGG pathway sspr00983
Organism: Sporomusa intestinalis JCM 13218
Genes are placed on KEGG's reference pathway by orthology. The organism may not use every step.
Only part of this genome's gene assignments is listed here.
Class: Metabolism > Xenobiotics biodegradation and metabolism

[Reactions]
* Isoniazid (JP19/USP/INN) => Isonicotinoyl radical. Isoniazid + Hydrogen peroxide <=> Isonicotinoyl radical + Diimine + 2 H2O (R11906, EC 1.11.1.21). Catalysed by catalase-peroxidase: katG (JCM13218_36690).
